Mismatch repair - Vitreoscilla massiliensis
KEGG pathway vms03430
Organism: Vitreoscilla massiliensis (Prokaryotes > Bacteria > Betaproteobacteria > Vitreoscilla)
Derived from the reference map by orthology, which does not show that the pathway is active here.
Only part of this genome's gene assignments is listed here.
Class: Genetic Information Processing > Replication and repair

DNA mismatch repair (MMR) is a highly conserved biological pathway that plays a key role in maintaining genomic stability. MMR corrects DNA mismatches generated during DNA replication, thereby preventing mutations from becoming permanent in dividing cells. MMR also suppresses homologous recombination and was recently shown to play a role in DNA damage signaling. Defects in MMR are associated with genome-wide instability, predisposition to certain types of cancer including HNPCC, resistance to certain chemotherapeutic agents, and abnormalities in meiosis and sterility in mammalian systems. The Escherichia coli MMR pathway has been extensively studied and is well characterized. In E. coli, the mismatch-activated MutS-MutL-ATP complex licenses MutH to incise the nearest unmethylated GATC sequence. UvrD and an exonuclease generate a gap. This gap is filled by pol III and DNA ligase. The GATC sites are then methylated by Dam. Several human MMR proteins have been identified based on their homology to E. coli MMR proteins. These include human homologs of MutS and MutL. Although E. coli MutS and MutL proteins are homodimers, human MutS and MutL homologs are heterodimers. The role of hemimethylated dGATC sites as a signal for strand discrimination is not conserved from E. coli to human. Human MMR is presumed to be nick-directed in vivo, and is thought to discriminate daughter and template strands using a strand-specific nick.

Genes
* ligA (LVJ82_10030): NAD-dependent DNA ligase LigA [K01972; EC 6.5.1.2]
* dnaE (LVJ82_08235): DNA polymerase III subunit alpha [K02337; EC 2.7.7.7]
* dnaN (LVJ82_05575): DNA polymerase III subunit beta [K02338; EC 2.7.7.7]
* holA (LVJ82_14585): DNA polymerase III subunit delta [K02340; EC 2.7.7.7]
* holB (LVJ82_11765): DNA polymerase III subunit delta' [K02341; EC 2.7.7.7]
* LVJ82_07905: GIY-YIG nuclease family protein [K02342; EC 2.7.7.7]
* dnaQ (LVJ82_12225): DNA polymerase III subunit epsilon [K02342; EC 2.7.7.7]
* dnaX (LVJ82_02085): DNA polymerase III subunit gamma/tau [K02343; EC 2.7.7.7]
* mutS (LVJ82_08475): DNA mismatch repair protein MutS [K03555]
* mutL (LVJ82_14005): DNA mismatch repair protein MutL [K03572]
* xseA (LVJ82_17435): exodeoxyribonuclease VII large subunit [K03601; EC 3.1.11.6]
* LVJ82_09435: exodeoxyribonuclease VII small subunit [K03602; EC 3.1.11.6]
* LVJ82_08865: UvrD-helicase domain-containing protein [K03657; EC 5.6.2.4]
* recJ (LVJ82_07930): single-stranded-DNA-specific exonuclease [K07462; EC 3.1.-.-]
